One subsystem of AGORA2 Tetragenococcus koreensis NBRC 106072, a genome-scale metabolic model of Tetragenococcus koreensis NBRC 106072, version 2.01: 14 reactions and 5 genes.

1. 1-deoxy-D-xylulose 5-phosphate synthase, EC 4.1.3.37
   Glyceraldehyde 3-phosphate + proton + Pyruvate => Carbon dioxide + 1-deoxy-D-xylulose 5-phosphate  (cytosol)

2. 1-deoxy-D-xylulose reductoisomerase, EC 1.1.1.267
   1-deoxy-D-xylulose 5-phosphate + proton + Nicotinamide adenine dinucleotide phosphate - reduced => 2-C-methyl-D-erythritol 4-phosphate + Nicotinamide adenine dinucleotide phosphate  (cytosol)

3. 2-C-methyl-D-erythritol 4-phosphate cytidylyltransferase, EC 2.7.7.60
   2-C-methyl-D-erythritol 4-phosphate + CTP + proton => 4-(cytidine 5-diphospho)-2-C-methyl-D-erythritol + Diphosphate  (cytosol)

4. 4-(cytidine 5-diphospho)-2-C-methyl-D-erythritol kinase, EC 2.7.1.148
   4-(cytidine 5-diphospho)-2-C-methyl-D-erythritol + ATP => 2-phospho-4-(cytidine 5-diphospho)-2-C-methyl-D-erythritol + ADP + proton  (cytosol)
   Genes: Tetragenococcus_koreensis_NBRC_106072__.RAST.CDS.237

5. 2-C-methyl-D-erythritol 2,4-cyclodiphosphate synthase, EC 4.6.1.12
   2-phospho-4-(cytidine 5-diphospho)-2-C-methyl-D-erythritol => 2-C-methyl-D-erythritol 2,4-cyclodiphosphate + CMP  (cytosol)

6. 2C-methyl-D-erythritol 2,4 cyclodiphosphate dehydratase, EC 1.17.7.1
   2-C-methyl-D-erythritol 2,4-cyclodiphosphate + Nicotinamide adenine dinucleotide - reduced => 1-hydroxy-2-methyl-2-(E)-butenyl 4-diphosphate + Water + Nicotinamide adenine dinucleotide  (cytosol)

7. 1-hydroxy-2-methyl-2-(E)-butenyl 4-diphosphate reductase (dmpp), EC 1.17.1.2
   1-hydroxy-2-methyl-2-(E)-butenyl 4-diphosphate + proton + Nicotinamide adenine dinucleotide - reduced => Dimethylallyl diphosphate + Water + Nicotinamide adenine dinucleotide  (cytosol)

8. geranylgeranyltransferase, EC 2.5.1.32
   2 2-trans,6-trans,10-trans-geranylgeranyl diphosphate(3-) <=> Prephytoene diphosphate + Diphosphate  (cytosol)
   Genes: Tetragenococcus_koreensis_NBRC_106072__.RAST.CDS.2163

9. geranylgeranyltransferase, EC 2.5.1.32
   Prephytoene diphosphate <=> Phytoene + Diphosphate  (cytosol)
   Genes: Tetragenococcus_koreensis_NBRC_106072__.RAST.CDS.2163

10. geranylgeranyltransferase, EC 2.5.1.32
   Prephytoene diphosphate <=> 15-cis-Phytoene + Diphosphate  (cytosol)
   Genes: Tetragenococcus_koreensis_NBRC_106072__.RAST.CDS.2163

11. geranylgeranyltranstransferase, EC 2.5.1.81
   2-trans,6-trans,10-trans-geranylgeranyl diphosphate(3-) + Isopentenyl diphosphate => all-trans-Pentaprenyl diphosphate + Diphosphate  (cytosol)
   Genes: (Tetragenococcus_koreensis_NBRC_106072__.RAST.CDS.207 or Tetragenococcus_koreensis_NBRC_106072__.RAST.CDS.1008) or Tetragenococcus_koreensis_NBRC_106072__.RAST.CDS.206

12. trans-pentaprenyltranstransferase, EC 2.5.1.90
   Isopentenyl diphosphate + all-trans-Pentaprenyl diphosphate => all-trans-Hexaprenyl diphosphate + Diphosphate  (cytosol)
   Genes: (Tetragenococcus_koreensis_NBRC_106072__.RAST.CDS.207 or Tetragenococcus_koreensis_NBRC_106072__.RAST.CDS.1008) or Tetragenococcus_koreensis_NBRC_106072__.RAST.CDS.206

13. trans-hexaprenyltranstransferase, EC 2.5.1.30
   all-trans-Hexaprenyl diphosphate + Isopentenyl diphosphate => all-trans-Heptaprenyl diphosphate + Diphosphate  (cytosol)
   Genes: Tetragenococcus_koreensis_NBRC_106072__.RAST.CDS.206 and (Tetragenococcus_koreensis_NBRC_106072__.RAST.CDS.1008 or Tetragenococcus_koreensis_NBRC_106072__.RAST.CDS.207)

14. all-trans-Heptaprenyltransferase, EC 2.5.1.90
   all-trans-Heptaprenyl diphosphate + Isopentenyl diphosphate => all-trans-Octaprenyl diphosphate + Diphosphate  (cytosol)

Subsystem: Terpenoid backbone biosynthesis